Organism: Fischerella thermalis JSC-11. Proteins placed by automatic annotation (unreviewed entries).

Sub-pathway: IMP from 5-formamido-1-(5-phospho-D-ribosyl)imidazole-4-carboxamide
Step 1 of 1: IMP cyclohydrolase (EC 3.5.4.10); phosphoribosylaminoimidazolecarboxamide formyltransferase (EC 2.1.2.3). Genes: purH (FJSC11DRAFT_0906, G6FPV9)
  IMP + H2O = 5-formamido-1-(5-phospho-D-ribosyl)imidazole-4-carboxamide [RHEA:18445]
  (6R)-10-formyltetrahydrofolate + 5-amino-1-(5-phospho-beta-D-ribosyl)imidazole-4-carboxamide = 5-formamido-1-(5-phospho-D-ribosyl)imidazole-4-carboxamide + (6S)-5,6,7,8-tetrahydrofolate [RHEA:22192]

Sub-pathway: N(1)-(5-phospho-D-ribosyl)glycinamide from 5-phospho-alpha-D-ribose 1-diphosphate
Step 1 of 2: amidophosphoribosyltransferase (EC 2.4.2.14). Genes: purF (FJSC11DRAFT_0230, G6FMY3)
  5-phospho-beta-D-ribosylamine + L-glutamate + diphosphate = 5-phospho-alpha-D-ribose 1-diphosphate + L-glutamine + H2O [RHEA:14905]
Step 2 of 2: phosphoribosylamine--glycine ligase (EC 6.3.4.13). Genes: purD (FJSC11DRAFT_1245, G6FQU8)
  5-phospho-beta-D-ribosylamine + glycine + ATP = N(1)-(5-phospho-beta-D-ribosyl)glycinamide + ADP + phosphate + H(+) [RHEA:17453]

Sub-pathway: N(2)-formyl-N(1)-(5-phospho-D-ribosyl)glycinamide from N(1)-(5-phospho-D-ribosyl)glycinamide (10-formyl THF route)
Step 1 of 1: phosphoribosylglycinamide formyltransferase 1 (EC 2.1.2.2). Genes: purN (FJSC11DRAFT_2600, G6FUQ3)
  N(1)-(5-phospho-beta-D-ribosyl)glycinamide + (6R)-10-formyltetrahydrofolate = N(2)-formyl-N(1)-(5-phospho-beta-D-ribosyl)glycinamide + (6S)-5,6,7,8-tetrahydrofolate + H(+) [RHEA:15053]

Sub-pathway: N(2)-formyl-N(1)-(5-phospho-D-ribosyl)glycinamide from N(1)-(5-phospho-D-ribosyl)glycinamide (formate route)
Step 1 of 1: phosphoribosylglycinamide formyltransferase 2 (EC 6.3.1.21). Genes: purT (FJSC11DRAFT_3033, G6FVU2)
  N(1)-(5-phospho-beta-D-ribosyl)glycinamide + formate + ATP = N(2)-formyl-N(1)-(5-phospho-beta-D-ribosyl)glycinamide + ADP + phosphate + H(+) [RHEA:24829]

Sub-pathway: 5-amino-1-(5-phospho-D-ribosyl)imidazole from N(2)-formyl-N(1)-(5-phospho-D-ribosyl)glycinamide
Step 1 of 2: phosphoribosylformylglycinamidine synthase (EC 6.3.5.3). Genes: purL (FJSC11DRAFT_0229, G6FMY2), purS (FJSC11DRAFT_2233, G6FTN6)
  N(2)-formyl-N(1)-(5-phospho-beta-D-ribosyl)glycinamide + L-glutamine + ATP + H2O = 2-formamido-N(1)-(5-O-phospho-beta-D-ribosyl)acetamidine + L-glutamate + ADP + phosphate + H(+) [RHEA:17129]
Step 1 of 2: phosphoribosylformylglycinamidine synthase (EC 6.3.5.3); glutaminase (EC 3.5.1.2). Genes: purQ (FJSC11DRAFT_2232, G6FTN5)
  N(2)-formyl-N(1)-(5-phospho-beta-D-ribosyl)glycinamide + L-glutamine + ATP + H2O = 2-formamido-N(1)-(5-O-phospho-beta-D-ribosyl)acetamidine + L-glutamate + ADP + phosphate + H(+) [RHEA:17129]
  L-glutamine + H2O = L-glutamate + NH4(+) [RHEA:15889]
Step 2 of 2: phosphoribosylformylglycinamidine cyclo-ligase (EC 6.3.3.1). Genes: purM (FJSC11DRAFT_4521, G6G072)
  2-formamido-N(1)-(5-O-phospho-beta-D-ribosyl)acetamidine + ATP = 5-amino-1-(5-phospho-beta-D-ribosyl)imidazole + ADP + phosphate + H(+) [RHEA:23032]

Sub-pathway: 5-amino-1-(5-phospho-D-ribosyl)imidazole-4-carboxylate from 5-amino-1-(5-phospho-D-ribosyl)imidazole (N5-CAIR route)
Step 1 of 2: 5-(carboxyamino)imidazole ribonucleotide synthase (EC 6.3.4.18). Genes: purK (FJSC11DRAFT_2442, G6FU95)
  5-amino-1-(5-phospho-beta-D-ribosyl)imidazole + hydrogencarbonate + ATP = 5-carboxyamino-1-(5-phospho-D-ribosyl)imidazole + ADP + phosphate + 2 H(+) [RHEA:19317]
Step 2 of 2: 5-(carboxyamino)imidazole ribonucleotide mutase (EC 5.4.99.18). Genes: purE (FJSC11DRAFT_4104, G6FZ05)
  5-carboxyamino-1-(5-phospho-D-ribosyl)imidazole + H(+) = 5-amino-1-(5-phospho-D-ribosyl)imidazole-4-carboxylate [RHEA:13193]

Sub-pathway: 5-amino-1-(5-phospho-D-ribosyl)imidazole-4-carboxamide from 5-amino-1-(5-phospho-D-ribosyl)imidazole-4-carboxylate
Step 1 of 2: phosphoribosylaminoimidazolesuccinocarboxamide synthase (EC 6.3.2.6). Genes: purC (FJSC11DRAFT_1549, G6FRQ2)
  5-amino-1-(5-phospho-D-ribosyl)imidazole-4-carboxylate + L-aspartate + ATP = (2S)-2-[5-amino-1-(5-phospho-beta-D-ribosyl)imidazole-4-carboxamido]succinate + ADP + phosphate + 2 H(+) [RHEA:22628]
Step 2 of 2: adenylosuccinate lyase (EC 4.3.2.2). Genes: FJSC11DRAFT_2125 (G6FTC8)
  N(6)-(1,2-dicarboxyethyl)-AMP = fumarate + AMP [RHEA:16853]
  (2S)-2-[5-amino-1-(5-phospho-beta-D-ribosyl)imidazole-4-carboxamido]succinate = 5-amino-1-(5-phospho-beta-D-ribosyl)imidazole-4-carboxamide + fumarate [RHEA:23920]

Sub-pathway: formate from 10-formyl-5,6,7,8-tetrahydrofolate
Step 1 of 1: formyltetrahydrofolate deformylase (EC 3.5.1.10). Genes: purU (FJSC11DRAFT_1450, G6FRF3)
  (6R)-10-formyltetrahydrofolate + H2O = (6S)-5,6,7,8-tetrahydrofolate + formate + H(+) [RHEA:19833]

Pathway: IMP biosynthesis via de novo pathway (purine metabolism) in Fischerella thermalis JSC-11.
